# Cellular respiration > tricarboxylic acid cycle > succinate dehydrogenase complex > components > component SDH8

Organism: Zea mays
Source: MapMan bin assignment (PLAZA 5.0)

Genes assigned to this bin (2):
- Zm00001eb071910
- Zm00001eb378740

Identifier: 2.3.6.1.8
Parent bin: Cellular respiration > tricarboxylic acid cycle > succinate dehydrogenase complex > components
